Organism: Pan troglodytes

Ligands in cell-cell communication lists:
- IL1A: listed by ConnectomeDB2025; inferred from the human pair; PMID 9820540
- IL1B: listed by ConnectomeDB2025; inferred from the human pair; PMID 11418113, 9820540
- IL33: listed by ConnectomeDB2025; inferred from the human pair; PMID 19996325
- IL36A: listed by ConnectomeDB2025; inferred from the human pair; PMID 14734551
- IL36G: listed by ConnectomeDB2025; inferred from the human pair; PMID 14734551
- PTPRD: listed by ConnectomeDB2025; inferred from the human pair; PMID 22357843, 25908590

Receptor: IL1RAP